One subsystem of EMBL GEMs Halobacillus kuroshimensis DSM 18393, a genome-scale metabolic model of Halobacillus kuroshimensis DSM 18393: 25 reactions and 22 genes.
The model file names no subsystems; reactions are grouped by the subsystem or pathway that their identifiers have in BiGG, VMH, KEGG or MetaCyc, so a group may be only a fragment of its pathway.

1. Acetylornithine deacetylase, EC 3.5.1.14, 3.5.1.16
   N2-Acetyl-L-ornithine + H2O -> Acetate + L Ornithine  (cytosol)
   Genes: WP_027955080.1

2. N6 acetyl LL 2 6 diaminoheptanedioate amidohydrolase
   H2O + N6 Acetyl LL 2 6 diaminopimelate <-> LL-2,6-Diaminoheptanedioate + Acetate  (cytosol)
   Genes: WP_027954035.1

3. Ornithine carbamoyltransferase, EC 2.1.3.3
   Carbamoyl phosphate + L Ornithine <-> L-Citrulline + H+ + Phosphate  (cytosol)
   Genes: WP_027956695.1

4. Ornithine transaminase, EC 2.6.1.13
   2-Oxoglutarate + L Ornithine -> L-Glutamate + L-Glutamate 5-semialdehyde  (cytosol)
   Genes: WP_027956495.1

5. Acetyl L L diaminopimelate aminotransferase
   L-Glutamate + N Acetyl L 2 amino 6 oxopimelate -> 2-Oxoglutarate + N6 Acetyl LL 2 6 diaminopimelate  (cytosol)
   Genes: WP_027954018.1

6. Histidinol phosphate transaminase, EC 2.6.1.9
   L-Glutamate + 3-(Imidazol-4-yl)-2-oxopropyl phosphate -> 2-Oxoglutarate + H+ + L-Histidinol phosphate  (cytosol)
   Genes: WP_027954413.1 or WP_027956310.1

7. Ornithine transacetylase, EC 2.3.1.35
   N2-Acetyl-L-ornithine + L-Glutamate <-> N-Acetyl-L-glutamate + L Ornithine  (cytosol)
   Genes: WP_027956700.1

8. Tetrahydrodipicolinate acetyltransferase, EC 2.3.1.-, 2.3.1.89
   Acetyl-CoA + H2O + 2,3,4,5-Tetrahydrodipicolinate -> CoA + N Acetyl L 2 amino 6 oxopimelate  (cytosol)
   Genes: WP_027954034.1

9. Arginase, EC 3.5.3.1
   L-Arginine + H2O -> Urea + L Ornithine  (cytosol)
   Genes: WP_027953320.1

10. D alanyl aminopeptidase, EC 3.4.13.22
   D-Alanyl-D-alanine + H2O -> 2 D-Alanine  (extracellular space)
   Genes: WP_027953996.1

11. Dihydroxy acid dehydratase  2 3 dihydroxy 3 methylpentanoate
   (R)-2,3-Dihydroxy-3-methylpentanoate -> H2O + R 2 Oxo 3 methylpentanoate  (cytosol)

12. Isoleucine dehydrogenase, EC 1.4.1.20, 1.4.1.9
   H2O + L-Isoleucine + NAD+ <-> H+ + NADH + Ammonium + R 2 Oxo 3 methylpentanoate  (cytosol)
   Genes: WP_027955459.1

13. 3 hydroxyisobutyrate dehydrogenase
   NAD+ + 3-Hydroxy-2-methylpropanoate -> H+ + NADH + 2R 2 Methyl 3 oxopropanoate  (cytosol)

14. Imidazole glycerol 3 phosphate synthase, EC 2.4.2.-, 4.1.3.-, 4.3.2.
   L-Glutamine + 5-[(5-phospho-1-deoxyribulos-1-ylamino)methylideneamino]-1-(5-phosphoribosyl)imidazole-4-carboxamide -> 5-Amino-1-(5-Phospho-D-ribosyl)imidazole-4-carboxamide + D-erythro-1-(Imidazol-4-yl)glycerol 3-phosphate + L-Glutamate + 2 H+  (cytosol)
   Genes: WP_027956312.1

15. Imidazoleglycerol phosphate dehydratase, EC 4.2.1.19
   D-erythro-1-(Imidazol-4-yl)glycerol 3-phosphate + H+ -> H2O + 3-(Imidazol-4-yl)-2-oxopropyl phosphate  (cytosol)
   Genes: WP_027956309.1

16. Imidazolonepropionase, EC 3.5.2, 3.5.2.7
   H2O + 4-Imidazolone-5-propanoate -> N-Formimidoyl-L-glutamate  (cytosol)
   Genes: WP_027954780.1

17. Formimidoylglutamase, EC 3.5.3.8
   H2O + N-Formimidoyl-L-glutamate -> L-Glutamate + Formamide  (cytosol)
   Genes: WP_027954781.1

18. Methylmalonate semialdehyde dehydrogenase  acylating
   CoA + NAD+ + S Methylmalonate semialdehyde -> CO2 + NADH + Propanoyl-CoA  (cytosol)
   Genes: WP_027953571.1

19. Phosphoribosyl AMP cyclohydrolase, EC 3.5.4.19
   H+ + H2O + 1-(5-Phosphoribosyl)-AMP -> 1-(5-Phosphoribosyl)-5-[(5-phosphoribosylamino)methylideneamino]imidazole-4-carboxamide  (cytosol)
   Genes: WP_027956313.1

20. O succinylhomoserine lyase  methanethiol, EC 4.2.99.9
   O-Succinyl-L-homoserine + Methanethiol -> H+ + L-Methionine + Succinate  (cytosol)
   Genes: WP_027953271.1

21. L methionine R oxide  H2O2
   Hydrogen peroxide + L-Methionine -> H2O + L methionine R oxide  (cytosol)
   Genes: WP_027954334.1

22. L methionine R oxide reductase  trdrd
   Reduced thioredoxin + L methionine R oxide -> H2O + L-Methionine + Oxidized thioredoxin  (cytosol)
   Genes: WP_027954334.1

23. L methionine S oxide reductase  H2O2
   Hydrogen peroxide + L-Methionine -> H2O + L Methionine S oxide  (cytosol)
   Genes: WP_035531327.1

24. L methionine S oxide reductase  trdrd, EC 1.8.4.13, 1.8.4.14
   Reduced thioredoxin + L Methionine S oxide -> H2O + L-Methionine + Oxidized thioredoxin  (cytosol)
   Genes: WP_035531327.1

25. Tryptophanase  L cysteine, EC 4.4.1.1, 4.4.1.28, 4.4.1.8
   L-Cysteine + H2O -> H+ + Hydrogen sulfide + Ammonium + Pyruvate  (cytosol)
   Genes: WP_027956083.1

Genes: WP_027955080.1, WP_027954035.1, WP_027954034.1, WP_027954018.1, WP_027953320.1, WP_027953996.1, WP_027954781.1, WP_027954413.1, WP_027956310.1, WP_027956312.1, WP_027956309.1, WP_027955459.1, WP_027954780.1, WP_027954334.1, WP_035531327.1, WP_027953571.1, WP_027956695.1, WP_027956495.1, WP_027956700.1, WP_027956313.1, WP_027953271.1, WP_027956083.1

Subsystem: Amino acids and related molecules